Pathway: Inflammatory mediator regulation of TRP channels - Mus caroli (Ryukyu mouse)
KEGG pathway mcal04750
Organism: Mus caroli (Ryukyu mouse) (Eukaryotes > Animals > Mammals > Rodents)
Derived from the reference map by orthology, which does not show that the pathway is active here.
Class: Organismal Systems > Sensory system

Interactions and regulation (reference wiring, genes placed by orthology):
- Key: -> activation, -| inhibition, => induced expression, =| repressed expression, --- binding, -+- dissociation, ..> indirect effect, -/- lost interaction, ... state change.
- Prostaglandin E2 -> Ptger2/Ptger4
- Ptger2/Ptger4 -> Gnas/110308334 [GNAS]
- Gnas/110308334 [GNAS] -> Adcy1 group (Adcy1, Adcy2, Adcy3, Adcy4, Adcy5, Adcy6, Adcy7, Adcy8, Adcy9)
- Adcy1 group -> 3',5'-Cyclic AMP
- 3',5'-Cyclic AMP -> Prkacb/Prkaca
- Prkacb/Prkaca -> Trpv1 (phosphorylation)
- Prkacb/Prkaca -> Trpv4 (indirect effect)
- Prkacb/Prkaca -| Trpm8 (indirect effect)
- Serotonin -> Htr2c/Htr2b/Htr2a
- Htr2c/Htr2b/Htr2a -> 110285306 [GNAQ]
- 110285306 [GNAQ] -> Pla2g4b group (Pla2g4b, Pla2g4f, Pla2g4d, Pla2g4e, Pla2g4a, Pla2g4c, Pla2g6); Plcb3 group (Plcb3, Plcb2, Plcb4, Plcb1)
- Pla2g4b group -> Arachidonate
- Plcb3 group -> D-myo-Inositol 1,4,5-trisphosphate; Diacylglycerol
- D-myo-Inositol 1,4,5-trisphosphate -> Itpr1/Itpr2/Itpr3
- Diacylglycerol -> Prkce
- Prkce -> Ppp1ca group (Ppp1ca, Ppp1cb, Ppp1cc, 110288037 [PPP1C]); Trpv1
- Prkce -> Trpa1 (phosphorylation)
- Ppp1ca group -| Trpm8 (dephosphorylation)
- 110311183 [KNG] -> Bdkrb1/Bdkrb2
- Bdkrb1/Bdkrb2 -> 110285306 [GNAQ]
- Pla2g4b group -> Arachidonate/(5Z,7E,9E,14Z,17Z)-Icosapentaenoate; Lysophospholipid
- Arachidonate/(5Z,7E,9E,14Z,17Z)-Icosapentaenoate -| Trpm8
- Lysophospholipid -> Trpm8
- 5,6-EET/8,9-EET -> Trpv4
- F2rl1 -> 110285306 [GNAQ]
- Diacylglycerol -> Prkca group (Prkca, Prkcb, Prkcg, Prkcd, Prkce, Prkch, Prkcq)
- Prkca group -> Trpv4 (phosphorylation)
- Histamine -> Hrh1
- Hrh1 -> 110285306 [GNAQ]
- ATP -> P2ry2
- P2ry2 -> 110285306 [GNAQ]
- Calcium cation -> Prkce; Trpa1
- 12(S)-HPETE -> Trpv1
- H+ -> Trpv1; Asic1 group (Asic1, Asic2, Asic3, Asic4, Asic5)
- Calcium cation -> Trpv1; Calm3 group (Calm3, Calml4, Calm1, Calml3, Calm2, 110286582 [CALM], 110286675 [CALM], 110294847 [CALM], 110308601 [CALM])
- Calm3 group -> Camk2a group (Camk2a, Camk2d, Camk2b, Camk2g)
- Camk2a group -> Trpv1 (phosphorylation)
- Capsaicin -> Trpv1
- 12(S)-HPETE/15(S)-HPETE/5(S)-HETE -> Trpv1
- Phorbol -> Trpv4
- Il1b -> Il1r1/Il1rap
- Il1r1/Il1rap -> Map2k3/Map2k6 (indirect effect)
- Map2k3/Map2k6 -> Mapk12 group (Mapk12, Mapk11, Mapk14, Mapk13, Mapk10, Mapk9, Mapk8)
- Mapk12 group -> Trpv1 (indirect effect)
- Resiniferatoxin -> Trpv1
- N-Arachidonyldopamine -> Trpv1
- Anandamide -> Trpv1
- Ethanol -> Trpv1
- Igf1 -> Trpv2
- (-)-Menthol -> Trpm8
- Icilin -> Trpm8
- 1,8-Cineole -> Trpm8
- Cinnamaldehyde -> Trpa1
- Allyl isothiocyanate -> Trpa1
- Allicin -> Trpa1
- Ngf -> Ntrk1
- Ntrk1 -> Plcg1/Plcg2; Pik3ca group (Pik3ca, Pik3cd, Pik3cb, Pik3r3, Pik3r2, Pik3r1)
- Pik3ca group -> Prkcd
- Prkcd -> Src
- Src -> Trpv1 (phosphorylation)
- Trpv1 -> Trpv1 (indirect effect)
- Plcg1/Plcg2 -> Diacylglycerol; D-myo-Inositol 1,4,5-trisphosphate
- Prkce -> Trpv1 (phosphorylation)
- (+)-Camphor/(-)-Camphor -> Trpv3
- 2-Aminoethyl diphenylborinate -> Trpv3
- Icilin -> Trpa1

Genes:
- Alox12 (110304778): arachidonate 12-lipoxygenase [K00458; EC 1.13.11.31]
- 110305417: arachidonate 12-lipoxygenase [K00458; EC 1.13.11.31]
- Pik3ca (110290798): phosphatidylinositol 4,5-bisphosphate 3-kinase catalytic subunit alpha isoform [K00922; EC 2.7.1.153]
- Pik3cd (110292183): phosphatidylinositol 4,5-bisphosphate 3-kinase catalytic subunit delta isoform isoform X1 [K00922; EC 2.7.1.153]
- Pik3cb (110301355): phosphatidylinositol 4,5-bisphosphate 3-kinase catalytic subunit beta isoform [K00922; EC 2.7.1.153]
- Plcg1 (110290454): 1-phosphatidylinositol 4,5-bisphosphate phosphodiesterase gamma-1 [K01116; EC 3.1.4.11]
- 110286582: calmodulin [K02183]
- 110286675: calmodulin-alpha-like [K02183]
- 110294847: calmodulin-like [K02183]
- Calm3 (110297869): calmodulin-3 [K02183]
- Calml4 (110302040): calmodulin-like protein 4 isoform X2 [K02183]
- Calm1 (110306434): calmodulin-1 [K02183]
- Calml3 (110308577): calmodulin-like protein 3 [K02183]
- 110308601: calmodulin-4 [K02183]
- Calm2 (110312637): calmodulin-2 [K02183]
- Ngf (110291584): beta-nerve growth factor [K02582]
- Pik3r3 (110292624): phosphatidylinositol 3-kinase regulatory subunit gamma [K02649]
- Pik3r2 (110299855): phosphatidylinositol 3-kinase regulatory subunit beta isoform X1 [K02649]
- Pik3r1 (110308009): phosphatidylinositol 3-kinase regulatory subunit alpha isoform X1 [K02649]
- Prkca (110304357): protein kinase C alpha type [K02677; EC 2.7.11.13]
- Ntrk1 (110290875): high affinity nerve growth factor receptor isoform X1 [K03176; EC 2.7.10.1]
- 110311183: kininogen-1 isoform X1 [K03898]
- Bdkrb1 (110307526): B1 bradykinin receptor [K03915]
- Bdkrb2 (110307378): B2 bradykinin receptor [K03916]
- Hrh1 (110296677): histamine H1 receptor isoform X1 [K04149]
- Htr2c (110286873): 5-hydroxytryptamine receptor 2C [K04157]
- Htr2b (110297492): LOW QUALITY PROTEIN: 5-hydroxytryptamine receptor 2B [K04157]
- Htr2a (110309591): 5-hydroxytryptamine receptor 2A [K04157]
- F2rl1 (110308552): coagulation factor II (thrombin) receptor-like 1 [K04234]
- Ptger2 (110309863): prostaglandin E2 receptor EP2 subtype [K04259]
- Ptger4 (110310940): prostaglandin E receptor 4 [K04261]
- P2ry2 (110298128): P2Y purinoceptor 2 [K04269]
- Prkacb (110290795): cAMP-dependent protein kinase catalytic subunit beta isoform X2 [K04345; EC 2.7.11.11]
- Prkaca (110300173): cAMP-dependent protein kinase catalytic subunit alpha isoform X1 [K04345; EC 2.7.11.11]
- Il1r1 (110293878): interleukin-1 receptor type 1 isoform X2 [K04386]
- Map2k3 (110304977): dual specificity mitogen-activated protein kinase kinase 3 [K04432; EC 2.7.12.2]
- Map2k6 (110304684): dual specificity mitogen-activated protein kinase kinase 6 isoform X1 [K04433; EC 2.7.12.2]
- Mapk10 (110294148): mitogen-activated protein kinase 10 isoform X1 [K04440; EC 2.7.11.24]
- Mapk9 (110304169): mitogen-activated protein kinase 9 isoform X1 [K04440; EC 2.7.11.24]
- Mapk8 (110308920): mitogen-activated protein kinase 8 isoform X1 [K04440; EC 2.7.11.24]
- Mapk12 (110310902): mitogen-activated protein kinase 12 [K04441; EC 2.7.11.24]
- Mapk11 (110310903): mitogen-activated protein kinase 11 isoform X2 [K04441; EC 2.7.11.24]
- Mapk14 (110312437): mitogen-activated protein kinase 14 isoform X1 [K04441; EC 2.7.11.24]
- Mapk13 (110312562): mitogen-activated protein kinase 13 [K04441; EC 2.7.11.24]
- Camk2a (110284502): calcium/calmodulin-dependent protein kinase type II subunit alpha isoform X1 [K04515; EC 2.7.11.17]
- Camk2d (110290827): calcium/calmodulin-dependent protein kinase type II subunit delta isoform X3 [K04515; EC 2.7.11.17]
- Camk2b (110305925): calcium/calmodulin-dependent protein kinase type II subunit beta isoform X5 [K04515; EC 2.7.11.17]
- Camk2g (110309790): calcium/calmodulin-dependent protein kinase type II subunit gamma isoform X5 [K04515; EC 2.7.11.17]
- Il1b (110290100): interleukin-1 beta [K04519]
- Gnas (110308282): guanine nucleotide-binding protein G(s) subunit alpha isoforms XLas isoform X1 [K04632]
- 110308334: neuroendocrine secretory protein 55 [K04632]
- 110285306: guanine nucleotide-binding protein G(q) subunit alpha isoform X1 [K04634]
- Il1rap (110311552): interleukin-1 receptor accessory protein isoform X4 [K04723]
- Asic2 (110305188): acid-sensing ion channel 2 [K04828]
- Asic1 (110310550): acid-sensing ion channel 1 [K04829]
- Asic3 (110294587): acid-sensing ion channel 3 [K04830]
- Asic4 (110294738): acid-sensing ion channel 4 [K04831]
- Asic5 (110291299): acid-sensing ion channel 5 [K04832]
- Itpr1 (110296867): inositol 1,4,5-trisphosphate receptor type 1 isoform X1 [K04958]
- Itpr2 (110295833): inositol 1,4,5-trisphosphate receptor type 2 [K04959]
- Itpr3 (110312193): inositol 1,4,5-trisphosphate receptor type 3 [K04960]
- Trpv2 (110305555): transient receptor potential cation channel subfamily V member 2 [K04971]
- Trpv3 (110305515): transient receptor potential cation channel subfamily V member 3 [K04972]
- Trpv4 (110294118): transient receptor potential cation channel subfamily V member 4 [K04973]
- Trpm8 (110289375): transient receptor potential cation channel subfamily M member 8 [K04983]
- Trpa1 (110298275): transient receptor potential cation channel subfamily A member 1 [K04984]
- Trpv1 (110304986): transient receptor potential cation channel subfamily V member 1 [K05222]
- Igf1 (110304009): insulin-like growth factor I isoform X1 [K05459]
- Src (110310031): proto-oncogene tyrosine-protein kinase Src isoform X1 [K05704; EC 2.7.10.2]
- Plcb3 (110285320): 1-phosphatidylinositol 4,5-bisphosphate phosphodiesterase beta-3 isoform X1 [K05858; EC 3.1.4.11]
- Plcb2 (110286326): 1-phosphatidylinositol 4,5-bisphosphate phosphodiesterase beta-2 [K05858; EC 3.1.4.11]
- Plcb4 (110290514): 1-phosphatidylinositol 4,5-bisphosphate phosphodiesterase beta-4 isoform X1 [K05858; EC 3.1.4.11]
- Plcb1 (110308867): 1-phosphatidylinositol 4,5-bisphosphate phosphodiesterase beta-1 isoform X2 [K05858; EC 3.1.4.11]
- Plcg2 (110300336): 1-phosphatidylinositol 4,5-bisphosphate phosphodiesterase gamma-2 isoform X1 [K05859; EC 3.1.4.11]
- Prkcd (110309154): protein kinase C delta type isoform X1 [K06068; EC 2.7.11.13]
- Ppp1ca (110285541): serine/threonine-protein phosphatase PP1-alpha catalytic subunit [K06269; EC 3.1.3.16]
- 110288037: serine/threonine-protein phosphatase PP1-gamma catalytic subunit-like [K06269; EC 3.1.3.16]
- Ppp1cb (110294013): serine/threonine-protein phosphatase PP1-beta catalytic subunit [K06269; EC 3.1.3.16]
- Ppp1cc (110294931): serine/threonine-protein phosphatase PP1-gamma catalytic subunit [K06269; EC 3.1.3.16]
- 110292385: cytochrome P450 2J6-like [K07418; EC 1.14.14.1, 1.14.14.73, 1.14.14.74, 1.14.14.75]
- 110288135: long-chain fatty acid omega-monooxygenase [K07425; EC 1.14.14.80]
- 110292084: long-chain fatty acid omega-monooxygenase [K07425; EC 1.14.14.80]
- 110293093: long-chain fatty acid omega-monooxygenase [K07425; EC 1.14.14.80]
- 110293094: long-chain fatty acid omega-monooxygenase [K07425; EC 1.14.14.80]
- 110293391: long-chain fatty acid omega-monooxygenase [K07425; EC 1.14.14.80]
- 110293392: long-chain fatty acid omega-monooxygenase [K07425; EC 1.14.14.80]
- Adcy1 (110305998): adenylate cyclase type 1 [K08041; EC 4.6.1.1]
- Adcy2 (110307661): adenylate cyclase type 2 [K08042; EC 4.6.1.1]
- Adcy3 (110306494): adenylate cyclase type 3 isoform X2 [K08043; EC 4.6.1.1]
- Adcy4 (110309267): adenylate cyclase type 4 [K08044; EC 4.6.1.1]
- Adcy5 (110311373): adenylate cyclase type 5 [K08045; EC 4.6.1.1]
- Adcy6 (110310126): adenylate cyclase type 6 isoform X5 [K08046; EC 4.6.1.1]
- Adcy7 (110299719): adenylate cyclase type 7 isoform X1 [K08047; EC 4.6.1.1]
- Adcy8 (110310371): adenylate cyclase type 8 isoform X1 [K08048; EC 4.6.1.1]
- Adcy9 (110311555): adenylate cyclase type 9 isoform X2 [K08049; EC 4.6.1.1]
- Pla2g4b (110284581): cytosolic phospholipase A2 beta [K16342; EC 3.1.1.4]
- Pla2g4f (110289370): cytosolic phospholipase A2 zeta isoform X1 [K16342; EC 3.1.1.4]
- Pla2g4d (110289583): cytosolic phospholipase A2 delta [K16342; EC 3.1.1.4]
- Pla2g4e (110290316): cytosolic phospholipase A2 epsilon isoform X1 [K16342; EC 3.1.1.4]
- Pla2g4a (110294088): cytosolic phospholipase A2 [K16342; EC 3.1.1.4]
- Pla2g4c (110298861): cytosolic phospholipase A2 gamma [K16342; EC 3.1.1.4]
- Pla2g6 (110310640): 85/88 kDa calcium-independent phospholipase A2 isoform X1 [K16343; EC 3.1.1.4]
- Prkce (110312510): protein kinase C epsilon type isoform X1 [K18050; EC 2.7.11.13]
- Prkch (110306708): protein kinase C eta type [K18051; EC 2.7.11.13]
- Prkcq (110288992): protein kinase C theta type [K18052; EC 2.7.11.13]
- Prkcb (110297826): protein kinase C beta type isoform X1 [K19662; EC 2.7.11.13]
- Prkcg (110297763): protein kinase C gamma type [K19663; EC 2.7.11.13]
